Pathway: Tryptophan metabolism - Zymomonas mobilis subsp. mobilis CP4 = NRRL B-14023
KEGG pathway zmc00380
Organism: Zymomonas mobilis subsp. mobilis CP4 = NRRL B-14023 (Prokaryotes > Bacteria > Alphaproteobacteria > Zymomonas)
Derived from the reference map by orthology, which does not show that the pathway is active here.
Class: Metabolism > Amino acid metabolism

[Reactions]
  3-Hydroxyanthranilate => Cinnavalininate. 2 3-Hydroxyanthranilate + 4 Oxygen <=> Cinnavalininate + 2 Superoxide + 2 Hydrogen peroxide + 2 H+ (R02670, EC 1.11.1.6). Catalysed by catalase: katA (A265_00392).
  3-Indoleacetonitrile => Indole-3-acetate. 3-Indoleacetonitrile + 2 H2O <=> Indole-3-acetate + Ammonia (R03093, EC 3.5.5.1). Catalysed by nitrilase: nitA (A265_00127).
  2-Oxoadipate => Glutaryl-CoA. 2-Oxoadipate + CoA + NAD+ <=> Glutaryl-CoA + CO2 + NADH + H+ (R01933, EC 1.2.1.-). Catalysed by dihydrolipoyl dehydrogenase: lpd (A265_00761).
